alpha-Linolenic acid metabolism - Anoplopoma fimbria (sablefish)
KEGG pathway afb00592
Organism: Anoplopoma fimbria (sablefish) (Eukaryotes > Animals > Fishes > other Teleostei)
The steps and any description are KEGG's general ones. This genome's genes are matched to them by orthology.
Class: Metabolism > Lipid metabolism

Reactions
OPC8-CoA => trans-2-Enoyl-OPC8-CoA. OPC8-CoA + FAD <=> trans-2-Enoyl-OPC8-CoA + FADH2 (R07888, EC 1.3.3.6). Catalysed by acyl-CoA oxidase: acox3 (129093481), acox1 (129095458).
3-Oxo-OPC8-CoA => OPC6-CoA. OPC6-CoA + Acetyl-CoA <=> CoA + 3-Oxo-OPC8-CoA (R07891, EC 2.3.1.16). Catalysed by acetyl-CoA acyltransferase 1: acaa1 (129095981), 129116999.
OPC6-CoA => trans-2-Enoyl-OPC6-CoA. OPC6-CoA + FAD <=> trans-2-Enoyl-OPC6-CoA + FADH2 (R07892, EC 1.3.3.6). Catalysed by acyl-CoA oxidase: acox3, acox1.
3-Oxo-OPC6-CoA => OPC4-CoA. OPC4-CoA + Acetyl-CoA <=> CoA + 3-Oxo-OPC6-CoA (R07895, EC 2.3.1.16). Catalysed by acetyl-CoA acyltransferase 1: acaa1, 129116999.
OPC4-CoA => trans-2-Enoyl-OPC4-CoA. OPC4-CoA + FAD <=> trans-2-Enoyl-OPC4-CoA + FADH2 (R07896, EC 1.3.3.6). Catalysed by acyl-CoA oxidase: acox3, acox1.
3-Oxo-OPC4-CoA => (+)-7-Isojasmonic acid CoA. (+)-7-Isojasmonic acid CoA + Acetyl-CoA <=> CoA + 3-Oxo-OPC4-CoA (R07899, EC 2.3.1.16). Catalysed by acetyl-CoA acyltransferase 1: acaa1, 129116999.
(9Z,12Z,15Z)-Octadecatrienoic acid => Stearidonic acid. (9Z,12Z,15Z)-Octadecatrienoic acid + Reduced acceptor + Oxygen <=> Stearidonic acid + Acceptor + 2 H2O (R07861, EC 1.14.19.-). Catalysed by acyl-CoA 6-desaturase (Delta-6 desaturase): fads2 (129108760).
Phosphatidylcholine => (9Z,12Z,15Z)-Octadecatrienoic acid. Phosphatidylcholine + H2O <=> 1-Acyl-sn-glycero-3-phosphocholine + (9Z,12Z,15Z)-Octadecatrienoic acid (R07859, EC 3.1.1.4). Catalysed by secretory phospholipase A2: pla2g12b (129092519), 129095924, pla2g12a (129096139), pla2g10 (129098577), 129100660, pla2g1b (129101358), 129101573, pla2g3 (129102259), 129102622, 129102638; phospholipase B1, membrane-associated: plb1 (129103966), 129107591; cytosolic phospholipase A2: pla2g4f.1 (129092787), pla2g4ab (129094097), 129098367; calcium-independent phospholipase A2: pla2g6 (129095507), 129116800; HRAS-like suppressor 3: 129090199, 129103068, plaat1l (129111527).
Phosphatidylcholine => (9Z,12Z,15Z)-Octadecatrienoic acid. Phosphatidylcholine + H2O <=> 2-Acyl-sn-glycero-3-phosphocholine + (9Z,12Z,15Z)-Octadecatrienoic acid (R07860, EC 3.1.1.32). Catalysed by HRAS-like suppressor 3: 129090199, 129103068, plaat1l.
